Organism: Rattus norvegicus (translated from human by orthology)

Regulation collected from pathway and interaction resources:
- Phosphorylation at Ser214 by Aurkb [SIGNOR; PMID 22724069]
- Phosphorylation at Ser215 by Aurkb [SIGNOR; PMID 22422861]

Target: Chmp4c
Identifier: Q569C1
Protein name: Charged multivesicular body protein 4c